MapMan bin: Amino acid metabolism > degradation > branched-chain amino acid > valine > methylmalonate-semialdehyde dehydrogenase
Species: Gossypium hirsutum
Database: MapMan bin assignment (PLAZA 5.0)
Identifier: 4.2.7.6.2
Parent bin: Amino acid metabolism > degradation > branched-chain amino acid > valine

Genes assigned to this bin (6):
- Gohir.A03G178200
- Gohir.D10G099600
- Gohir.A03G178100
- Gohir.D02G201900
- Gohir.D02G201800
- Gohir.A10G088300
